A KEGG organism pathway
Organism: Emydura macquarii macquarii (eastern short-necked turtle) (Eukaryotes > Animals > Reptiles > Testudines)
Projected from a reference pathway through KEGG orthologs, so not all of it need apply to this organism.
Only part of this genome's gene assignments is listed here.

## Interactions and regulation (reference wiring, genes placed by orthology)
Key: -> activation, -| inhibition, => induced expression, =| repressed expression, --- binding, -+- dissociation, ..> indirect effect, -/- lost interaction, ... state change.
NCBP1 --- UPF1
CLP1 --- PCF11
the complex of FIP1L1/137153175 [FIP1L1] + CPSF3 + CPSF2 + CPSF4/CPSF4L --- the complex of WDR33 + PPP1CA/PPP1CC/PPP1CB + SSU72
SYMPK --- the complex of CSTF1 + CSTF2 + CSTF3
the complex of UPF1 + UPF2 + UPF3B/UPF3A --- GSPT1
GSPT1 --- PABPC4/PABPC1/PABPC1L
SMG1 --- PPP2CB group (PPP2CB, PPP2R1A, PPP2R2D, PPP2R2A, PPP2R2C, PPP2R2B, PPP2R3C, PPP2R3A, PPP2R3B, PPP2R5D, PPP2R5B, PPP2R5E, PPP2R5C, PPP2R5A); SMG7
SMG1 -> UPF1 (phosphorylation, binding/association)
SMG7 --- UPF1
PPP2CB group --- SMG6
SMG6 --- UPF1

## Genes
RNMT (137146287): mRNA (guanine-N7-)-methyltransferase [K00565; EC 2.1.1.56]
GSPT1 (137155092): peptide chain release factor subunit 3 [K03267]
PPP2R1A (137152267): serine/threonine-protein phosphatase 2A regulatory subunit A [K03456]
PPP2R2D (137143604): serine/threonine-protein phosphatase 2A regulatory subunit B [K04354]
PPP2R2A (137150057): serine/threonine-protein phosphatase 2A regulatory subunit B [K04354]
PPP2R2C (137158610): serine/threonine-protein phosphatase 2A regulatory subunit B [K04354]
PPP2R2B (137165219): serine/threonine-protein phosphatase 2A regulatory subunit B [K04354]
PPP2CB (137158934): serine/threonine-protein phosphatase 2A catalytic subunit [K04382; EC 3.1.3.16]
SYMPK (137158863): symplekin [K06100]
PPP1CA (137142625): serine/threonine-protein phosphatase PP1 catalytic subunit [K06269; EC 3.1.3.16]
PPP1CC (137147453): serine/threonine-protein phosphatase PP1 catalytic subunit [K06269; EC 3.1.3.16]
PPP1CB (137164172): serine/threonine-protein phosphatase PP1 catalytic subunit [K06269; EC 3.1.3.16]
SMG1 (137155073): serine/threonine-protein kinase SMG1 [K08873; EC 2.7.11.1]
SMG6 (137164920): protein SMG6 [K11124; EC 3.1.-.-]
PPP2R3C (137144001): serine/threonine-protein phosphatase 2A regulatory subunit B'' [K11583]
PPP2R3A (137147072): serine/threonine-protein phosphatase 2A regulatory subunit B'' [K11583]
PPP2R3B (137151449): serine/threonine-protein phosphatase 2A regulatory subunit B'' [K11583]
PPP2R5D (137143239): serine/threonine-protein phosphatase 2A regulatory subunit B' [K11584]
PPP2R5B (137150190): serine/threonine-protein phosphatase 2A regulatory subunit B' [K11584]
PPP2R5E (137157571): serine/threonine-protein phosphatase 2A regulatory subunit B' [K11584]
PPP2R5C (137157642): serine/threonine-protein phosphatase 2A regulatory subunit B' [K11584]
PPP2R5A (137164265): serine/threonine-protein phosphatase 2A regulatory subunit B' [K11584]
DDX39B (137161164): ATP-dependent RNA helicase UAP56/SUB2 [K12812; EC 5.6.2.7]
ACIN1 (137143371): apoptotic chromatin condensation inducer in the nucleus [K12875]
RBM8A (137167435): RNA-binding protein 8A [K12876]
MAGOH (137144969): protein mago nashi [K12877]
ALYREF (137152510): THO complex subunit 4 [K12881]
NCBP1 (137156465): nuclear cap-binding protein subunit 1 [K12882]
EIF4A3 (137143182): ATP-dependent RNA helicase [K13025; EC 5.6.2.7]
137156629: RNA-binding protein FUS-like isoform X1 [K13098]
PABPC4 (137143916): polyadenylate-binding protein [K13126]
PABPC1 (137146147): polyadenylate-binding protein [K13126]
PABPC1L (137157145): polyadenylate-binding protein [K13126]
SRRM1 (137143901): serine/arginine repetitive matrix protein 1 [K13171]
NXT2 (137153145): NTF2-related export protein 1/2 [K14285]
PYM1 (137141073): partner of Y14 and mago [K14294]
CASC3 (137148451): protein CASC3 [K14323]
RNPS1 (137155235): RNA-binding protein with serine-rich domain 1 [K14325]
UPF1 (137161402): regulator of nonsense transcripts 1 [K14326; EC 5.6.2.5, 5.6.2.3]
UPF2 (137144509): regulator of nonsense transcripts 2 [K14327]
UPF3B (137153106): regulator of nonsense transcripts 3 [K14328]
UPF3A (137163422): regulator of nonsense transcripts 3 [K14328]
PAPOLA (137157667): poly(A) polymerase [K14376; EC 2.7.7.19]
PAPOLG (137164357): poly(A) polymerase [K14376; EC 2.7.7.19]
PABPN1 (137143383): polyadenylate-binding protein 2 [K14396]
PABPN1L (137147848): polyadenylate-binding protein 2 [K14396]
NUDT21 (137155648): cleavage and polyadenylation specificity factor subunit 5 [K14397]
CLP1 (137154892): polyribonucleotide 5'-hydroxyl-kinase [K14399; EC 2.7.1.78]
PCF11 (137167005): pre-mRNA cleavage complex 2 protein Pcf11 [K14400]
CPSF2 (137152465): cleavage and polyadenylation specificity factor subunit 2 [K14402]
CPSF3 (137150770): cleavage and polyadenylation specificity factor subunit 3 [K14403; EC 3.1.27.-]
CPSF4 (137144122): cleavage and polyadenylation specificity factor subunit 4 [K14404]
CPSF4L (137152580): cleavage and polyadenylation specificity factor subunit 4 [K14404]
FIP1L1 (137141991): pre-mRNA 3'-end-processing factor FIP1 [K14405]
137153175: pre-mRNA 3'-end-processing factor FIP1 [K14405]
CSTF1 (137157073): cleavage stimulation factor subunit 1 [K14406]
CSTF2 (137153259): cleavage stimulation factor subunit 2 [K14407]
CSTF3 (137142670): cleavage stimulation factor subunit 3 [K14408]
SMG7 (137144735): protein SMG7 [K14409]
HBS1L (137149033): elongation factor 1 alpha-like protein [K14416]
WDR33 (137147091): polyadenylation factor subunit 2 [K15542]
SSU72 (137165782): RNA polymerase II subunit A C-terminal domain phosphatase SSU72 [K15544; EC 3.1.3.16]
137165960: ATP-dependent RNA helicase DDX19/DBP5 [K18655; EC 5.6.2.7]
GLE1 (137148883): nucleoporin GLE1 [K18723]
TARDBP (137165898): TAR DNA-binding protein 43 [K23600]

Name of this pathway: mRNA surveillance pathway - Emydura macquarii macquarii (eastern short-necked turtle)
KEGG pathway emq03015
Class: Genetic Information Processing > Translation
